UDP-N-acetyl-alpha-D-glucosamine biosynthesis in Myotis myotis

Class: Nucleotide-sugar biosynthesis. Proteins placed by automatic annotation (unreviewed entries).

Sub-pathway: N-acetyl-alpha-D-glucosamine 1-phosphate from alpha-D-glucosamine 6-phosphate (route I)
Step 1 of 2: glucosamine-phosphate N-acetyltransferase (EC 2.3.1.4). Genes: mMyoMyo1_005808 (A0A7J8AJV5)
  D-glucosamine 6-phosphate + acetyl-CoA = N-acetyl-D-glucosamine 6-phosphate + CoA + H(+) [RHEA:10292]
Step 2 of 2: phosphoacetylglucosamine mutase (EC 5.4.2.3). Genes: mMyoMyo1_015076 (A0A7J7WWJ3)
  N-acetyl-alpha-D-glucosamine 1-phosphate = N-acetyl-D-glucosamine 6-phosphate [RHEA:23804]

Sub-pathway: alpha-D-glucosamine 6-phosphate from D-fructose 6-phosphate
Step 1 of 1: glucosamine-6-phosphate deaminase (EC 3.5.99.6). Genes: mMyoMyo1_005806 (A0A7J7XG17), mMyoMyo1_005807 (A0A7J8AKW2)
  alpha-D-glucosamine 6-phosphate + H2O = beta-D-fructose 6-phosphate + NH4(+) [RHEA:12172]
Step 1 of 1: glutamine--fructose-6-phosphate transaminase (isomerizing) (EC 2.6.1.16). Genes: mMyoMyo1_005600 (A0A7J7U544), mMyoMyo1_005601 (A0A7J7XFU7)
  D-fructose 6-phosphate + L-glutamine = D-glucosamine 6-phosphate + L-glutamate [RHEA:13237]
